Target: A6JR91
Organism: Rattus norvegicus (translated from human by orthology)
Identifier: A6JR91

Regulation collected from pathway and interaction resources:
Binding partners, no direction known: Blmh [HINT, InnateDB, IntAct; PMID 25910212, 33961781, 25416956, 28514442, 31515488]